Organism: Triticum dicoccoides
Source: MapMan bin assignment (PLAZA 5.0)

Genes assigned to this bin (8):
LOC119284997, LOC119291133, LOC119303277, LOC119311943, LOC119325214, TRIDC4AG009070, TRIDC4BG041850, TRIDC6AG026910

MapMan bin: Phytohormone action > jasmonic acid > biosynthesis > allene oxidase synthase (AOS)
Identifier: 11.7.1.3
Parent bin: Phytohormone action > jasmonic acid > biosynthesis
